AMP biosynthesis via de novo pathway in Faecalibacter macacae

Class: Purine metabolism. Proteins placed by automatic annotation (unreviewed entries).

Sub-pathway: AMP from IMP
Step 1 of 2: adenylosuccinate synthase (EC 6.3.4.4). Genes: purA (EAH69_04955, A0A3L9ME66)
  IMP + L-aspartate + GTP = N(6)-(1,2-dicarboxyethyl)-AMP + GDP + phosphate + 2 H(+) [RHEA:15753]
Step 2 of 2: adenylosuccinate lyase (EC 4.3.2.2). Genes: EAH69_04945 (A0A3L9MEY9)
  (2S)-2-[5-amino-1-(5-phospho-beta-D-ribosyl)imidazole-4-carboxamido]succinate = 5-amino-1-(5-phospho-beta-D-ribosyl)imidazole-4-carboxamide + fumarate [RHEA:23920]
  N(6)-(1,2-dicarboxyethyl)-AMP = fumarate + AMP [RHEA:16853]
